# Glycine, serine and threonine metabolism - Vagococcus fluvialis
KEGG pathway vfv00260
Organism: Vagococcus fluvialis (Prokaryotes > Bacteria > Bacilli > Vagococcus)
Derived from the reference map by orthology, which does not show that the pathway is active here.
Class: Metabolism > Amino acid metabolism

Serine is derived from 3-phospho-D-glycerate, an intermediate of glycolysis, and glycine is derived from serine. Threonine is an essential amino acid, which animals cannot synthesize. In bacteria and plants, threonine is derived from aspartate.

Threonine biosynthesis, aspartate => homoserine => threonine (module M00018, complete in this genome)
1. L-Aspartate => 4-Phospho-L-aspartate. ATP + L-Aspartate <=> ADP + 4-Phospho-L-aspartate (R00480, EC 2.7.2.4). Catalysed by aspartate kinase: K5K99_13670.
2. 4-Phospho-L-aspartate => L-Aspartate 4-semialdehyde. L-Aspartate 4-semialdehyde + Orthophosphate + NADP+ <=> 4-Phospho-L-aspartate + NADPH + H+ (R02291, EC 1.2.1.11). Catalysed by aspartate-semialdehyde dehydrogenase: K5K99_00420.
3. L-Aspartate 4-semialdehyde <=> L-Homoserine. L-Homoserine + NAD+ <=> L-Aspartate 4-semialdehyde + NADH + H+ (R01773, EC 1.1.1.3). Catalysed by homoserine dehydrogenase: K5K99_08465. Alternatively: L-Homoserine + NADP+ <=> L-Aspartate 4-semialdehyde + NADPH + H+ (R01775, EC 1.1.1.3). Catalysed by homoserine dehydrogenase: K5K99_08465.
4. L-Homoserine => O-Phospho-L-homoserine. ATP + L-Homoserine <=> ADP + O-Phospho-L-homoserine (R01771, EC 2.7.1.39). Catalysed by homoserine kinase: thrB (K5K99_08470).
5. O-Phospho-L-homoserine => L-Threonine. O-Phospho-L-homoserine + H2O <=> L-Threonine + Orthophosphate (R01466, EC 4.2.3.1). Catalysed by threonine synthase: thrC (K5K99_13715).

Glycine cleavage system (module M00621, complete in this genome)
1. Glycine + Lipoylprotein <=> [Protein]-S8-aminomethyldihydrolipoyllysine + CO2 (R03425, EC 1.4.4.2). Catalysed by glycine cleavage system P protein (glycine dehydrogenase) subunit 1: gcvPA (K5K99_10340); glycine cleavage system P protein (glycine dehydrogenase) subunit 2: gcvPB (K5K99_10335).
2. [Protein]-S8-aminomethyldihydrolipoyllysine + Tetrahydrofolate <=> Dihydrolipoylprotein + 5,10-Methylenetetrahydrofolate + Ammonia (R04125, EC 2.1.2.10). Catalysed by glycine cleavage system T protein (aminomethyltransferase): gcvT (K5K99_10350).
3. Dihydrolipoylprotein => Lipoylprotein. Dihydrolipoylprotein + NAD+ <=> Lipoylprotein + NADH + H+ (R03815, EC 1.8.1.4). Catalysed by dihydrolipoyl dehydrogenase: lpdA (K5K99_06395), lpdA (K5K99_07380), lpdA (K5K99_09850), lpdA (K5K99_11295), lpdA (K5K99_12520).
4. From the substrate of step 2: Glycine + Tetrahydrofolate => Ammonia + 5,10-Methylenetetrahydrofolate. Glycine + Tetrahydrofolate + NAD+ <=> 5,10-Methylenetetrahydrofolate + Ammonia + CO2 + NADH + H+ (R01221, EC 1.4.1.27). Catalysed by glycine cleavage system P protein (glycine dehydrogenase) subunit 1: gcvPA; glycine cleavage system P protein (glycine dehydrogenase) subunit 2: gcvPB; dihydrolipoyl dehydrogenase: lpdA; glycine cleavage system T protein (aminomethyltransferase): gcvT; glycine cleavage system H protein: K5K99_07220, gcvH (K5K99_10345).

Serine biosynthesis, glycerate-3P => serine (module M00020, partly present)
1. 3-Phospho-D-glycerate <=> 3-Phosphonooxypyruvate. 3-Phospho-D-glycerate + NAD+ <=> 3-Phosphonooxypyruvate + NADH + H+ (R01513, EC 1.1.1.95). Catalysed by D-3-phosphoglycerate dehydrogenase / 2-oxoglutarate reductase: K5K99_04495.
2. 3-Phosphonooxypyruvate <=> O-Phospho-L-serine. O-Phospho-L-serine + 2-Oxoglutarate <=> 3-Phosphonooxypyruvate + L-Glutamate (R04173, EC 2.6.1.52). Catalysed by phosphoserine aminotransferase: serC (K5K99_04500).
3. O-Phospho-L-serine => L-Serine. Reaction R00582. No gene is listed for this step.

Further reactions
Glycine <=> L-Serine. 5,10-Methylenetetrahydrofolate + Glycine + H2O <=> Tetrahydrofolate + L-Serine (R00945, EC 2.1.2.1). Catalysed by glycine hydroxymethyltransferase: K5K99_07655.
L-Serine => Pyruvate. L-Serine <=> Pyruvate + Ammonia (R00220, EC 4.3.1.17). Catalysed by L-serine dehydratase: sdaAB (K5K99_14255), sdaAA (K5K99_14260).
Glycine <=> L-2-Amino-3-oxobutanoic acid. Acetyl-CoA + Glycine <=> CoA + L-2-Amino-3-oxobutanoic acid (R00371, EC 2.3.1.29). Catalysed by glycine C-acetyltransferase: K5K99_07400.
L-Serine => L-Tryptophan. L-Serine + Indoleglycerol phosphate <=> L-Tryptophan + D-Glyceraldehyde 3-phosphate + H2O (R02722, EC 4.2.1.20). Catalysed by tryptophan synthase alpha chain: K5K99_06510.
2-Phospho-D-glycerate <=> 3-Phospho-D-glycerate (R01518, EC 5.4.2.11, 5.4.2.12). Catalysed by 2,3-bisphosphoglycerate-dependent phosphoglycerate mutase: gpmA (K5K99_02230), K5K99_08625; 2,3-bisphosphoglycerate-independent phosphoglycerate mutase: gpmI (K5K99_12445).

Modules complete in this genome
Threonine biosynthesis, aspartate => homoserine => threonine (M00018)
Glycine cleavage system (M00621)
